Thymidylate biosynthesis in Pontibacter korlensis X14-1T

Genome GCF_000973725.1 (Bacteroidota); 4 of 7 orthologous groups present.

- Dcd, dCTP deaminase (COG0717; EC 3.5.4.13): PKOR_RS19635 (WP_046312938.1, 178 aa)
- Dut, dUTP pyrophosphatase (dUTPase) (COG0756; EC 3.6.1.23): PKOR_RS03885 (WP_046314060.1, 149 aa)
- ThyA, Thymidylate synthase (COG0207; EC 2.1.1.45): PKOR_RS18605 (WP_046312661.1, 264 aa)
- Tmk, Thymidylate kinase (COG0125; EC 2.7.4.9): PKOR_RS16585 (WP_046312210.1, 475 aa)
Not found in this genome: NrdD (COG1328), Dut2 (COG4508), ThyX (COG1351)
